Pathway: Alanine, aspartate and glutamate metabolism - Enterococcus cecorum
KEGG pathway ecec00250
Organism: Enterococcus cecorum (Prokaryotes > Bacteria > Bacilli > Enterococcus)
Projected from a reference pathway through KEGG orthologs, so not all of it need apply to this organism.
Class: Metabolism > Amino acid metabolism

Reactions:
- L-Glutamate <=> Ammonia + 2-Oxoglutarate. L-Glutamate + NADP+ + H2O <=> 2-Oxoglutarate + Ammonia + NADPH + H+ (R00248, EC 1.4.1.13, 1.4.1.4). Catalysed by glutamate dehydrogenase (NADP+): gdhA (NCTC12421_01616); glutamate synthase (NADPH) large chain: gltB (NCTC12421_01737); glutamate synthase (NADPH) small chain: gltD (NCTC12421_01736).
- L-Glutamine + 2-Oxoglutarate => L-Glutamate. 2 L-Glutamate + NADP+ <=> L-Glutamine + 2-Oxoglutarate + NADPH + H+ (R00114, EC 1.4.1.13). Catalysed by glutamate synthase (NADPH) large chain: gltB; glutamate synthase (NADPH) small chain: gltD.
- L-Glutamate => L-Glutamine. ATP + L-Glutamate + Ammonia <=> ADP + Orthophosphate + L-Glutamine (R00253, EC 6.3.1.2). Catalysed by glutamine synthetase: glnA_1 (NCTC12421_00722).
- L-Glutamine => Ammonia + L-Glutamate. L-Glutamine + H2O <=> L-Glutamate + Ammonia (R00256, EC 3.5.1.2, 6.3.5.5). Catalysed by carbamoyl-phosphate synthase large subunit: carB (NCTC12421_01282); carbamoyl-phosphate synthase small subunit: carA_1 (NCTC12421_01283); phosphoribosylformylglycinamidine synthase subunit PurQ / glutaminase: purQ (NCTC12421_01134).
- L-Glutamine => Carbamoyl phosphate. 2 ATP + L-Glutamine + HCO3- + H2O <=> 2 ADP + Orthophosphate + L-Glutamate + Carbamoyl phosphate (R00575, EC 6.3.5.5). Catalysed by carbamoyl-phosphate synthase large subunit: carB; carbamoyl-phosphate synthase small subunit: carA_1.
- L-Glutamine => D-Glucosamine 6-phosphate. L-Glutamine + D-Fructose 6-phosphate <=> L-Glutamate + D-Glucosamine 6-phosphate (R00768, EC 2.6.1.16). Catalysed by glutamine---fructose-6-phosphate transaminase (isomerizing): glmS_2 (NCTC12421_00992).
- L-Glutamine => 5-Phosphoribosylamine. 5-Phosphoribosylamine + Diphosphate + L-Glutamate <=> L-Glutamine + 5-Phospho-alpha-D-ribose 1-diphosphate + H2O (R01072, EC 2.4.2.14). Catalysed by amidophosphoribosyltransferase: purF (NCTC12421_01136).
- L-Alanine <=> Pyruvate. L-Alanine + 2-Oxoglutarate <=> Pyruvate + L-Glutamate (R00258, EC 2.6.1.2). Catalysed by alanine-synthesizing transaminase: NCTC12421_01116.
- L-Asparagine => L-Aspartate. L-Asparagine + H2O <=> L-Aspartate + Ammonia (R00485, EC 3.5.1.1). Catalysed by L-asparaginase: ansA (NCTC12421_01185).
- L-Aspartate <=> D-Aspartate (R00491, EC 5.1.1.13). Catalysed by aspartate racemase: NCTC12421_00982.
- L-Aspartate <=> L-Asparagine. ATP + L-Aspartate + L-Glutamine + H2O <=> AMP + Diphosphate + L-Asparagine + L-Glutamate (R00578, EC 6.3.5.4). Catalysed by asparagine synthase (glutamine-hydrolysing): asnB (NCTC12421_00616).
- L-Asparagine => 2-Oxosuccinamate. L-Asparagine + 2-Oxo acid <=> 2-Oxosuccinamate + L-Amino acid (R01346, EC 2.6.1.14). Catalysed by asparagine---oxo-acid transaminase: NCTC12421_00934.
- L-Aspartate => N6-(1,2-Dicarboxyethyl)-AMP. GTP + IMP + L-Aspartate <=> GDP + Orthophosphate + N6-(1,2-Dicarboxyethyl)-AMP (R01135, EC 6.3.4.4). Catalysed by adenylosuccinate synthase: purA (NCTC12421_00027).
- N6-(1,2-Dicarboxyethyl)-AMP => Fumarate. N6-(1,2-Dicarboxyethyl)-AMP <=> Fumarate + AMP (R01083, EC 4.3.2.2). Catalysed by adenylosuccinate lyase: purB (NCTC12421_01131).
- L-Aspartate => N-Carbamoyl-L-aspartate. Carbamoyl phosphate + L-Aspartate <=> Orthophosphate + N-Carbamoyl-L-aspartate (R01397, EC 2.1.3.2). Catalysed by aspartate carbamoyltransferase catalytic subunit: pyrB (NCTC12421_01285).
- L-Aspartate => N-(L-Arginino)succinate. ATP + L-Citrulline + L-Aspartate <=> AMP + Diphosphate + N-(L-Arginino)succinate (R01954, EC 6.3.4.5). Catalysed by argininosuccinate synthase: argG (NCTC12421_02406).
- N-(L-Arginino)succinate => Fumarate. N-(L-Arginino)succinate <=> Fumarate + L-Arginine (R01086, EC 4.3.2.1). Catalysed by argininosuccinate lyase: argH (NCTC12421_02407).
